Organism: Dioscorea dumetorum
Source: MapMan bin assignment (PLAZA 5.0)

Transcription factor (3):
DDU324G0028, DDU256G0087, DDU743G0244

Protein (3):
DDU063G0018, DDU256G0070, DDU904G0010

MapMan bin: External stimuli response > pathogen > defense mechanisms > WRKY33-dependent plant immunity
Identifier: 26.9.3.3
Parent bin: External stimuli response > pathogen > defense mechanisms
Child terms with annotated genes: External stimuli response > pathogen > defense mechanisms > WRKY33-dependent plant immunity > transcription factor (WRKY33) (3); External stimuli response > pathogen > defense mechanisms > WRKY33-dependent plant immunity > WRKY33-activating protein (SIB) (3)
